Carbon fixation pathways in prokaryotes - Mycobacterium florentinum
KEGG pathway mfj00720
Organism: Mycobacterium florentinum (Prokaryotes > Bacteria > Actinomycetota > Mycobacterium)
Projected from a reference pathway through KEGG orthologs, so not all of it need apply to this organism.
Class: Metabolism > Energy metabolism

Phosphate acetyltransferase-acetate kinase pathway, acetyl-CoA => acetate (module M00579, complete in this genome):
(1) Acetyl-CoA <=> Acetyl phosphate. Acetyl-CoA + Orthophosphate <=> CoA + Acetyl phosphate (R00230, EC 2.3.1.8). Catalysed by phosphate acetyltransferase: pta (MFLOJ_28820).
(2) Acetyl phosphate <=> Acetate. ATP + Acetate <=> ADP + Acetyl phosphate (R00315, EC 2.7.2.1). Catalysed by acetate kinase: ackA (MFLOJ_28810).

Reductive citrate cycle (Arnon-Buchanan cycle) (module M00173, partly present):
(1) Acetyl-CoA => Pyruvate. 2 Reduced ferredoxin + Acetyl-CoA + CO2 + 2 H+ <=> 2 Oxidized ferredoxin + Pyruvate + CoA (R01196, EC 1.2.7.11). Catalysed by 2-oxoglutarate/2-oxoacid ferredoxin oxidoreductase subunit alpha: MFLOJ_52250; 2-oxoglutarate/2-oxoacid ferredoxin oxidoreductase subunit beta: korB (MFLOJ_52260).
(2) Pyruvate => Phosphoenolpyruvate. ATP + Pyruvate + Orthophosphate <=> AMP + Phosphoenolpyruvate + Diphosphate (R00206, EC 2.7.9.1). Catalysed by pyruvate, orthophosphate dikinase: ppdK (MFLOJ_55510).
(3) Phosphoenolpyruvate => Oxaloacetate. Orthophosphate + Oxaloacetate <=> H2O + Phosphoenolpyruvate + CO2 (R00345, EC 4.1.1.31). Catalysed by phosphoenolpyruvate carboxylase: ppc (MFLOJ_11460).
  Alternative to steps 2-3: Pyruvate => Oxaloacetate. ATP + Pyruvate + HCO3- <=> ADP + Orthophosphate + Oxaloacetate (R00344, EC 6.4.1.1). Catalysed by pyruvate carboxylase: pca (MFLOJ_16950).
(4) Oxaloacetate => (S)-Malate. (S)-Malate + NAD+ <=> Oxaloacetate + NADH + H+ (R00342, EC 1.1.1.37). Catalysed by malate dehydrogenase: mdh (MFLOJ_49040).
(5) (S)-Malate <=> Fumarate. (S)-Malate <=> Fumarate + H2O (R01082, EC 4.2.1.2). Catalysed by fumarate hydratase, class II: fumC (MFLOJ_47400).
(6) Fumarate <=> Succinate. Quinone + Succinate <=> Hydroquinone + Fumarate (R02164, EC 1.3.5.1). Catalysed by succinate dehydrogenase flavoprotein subunit: sdhA (MFLOJ_22800), MFLOJ_30560; succinate dehydrogenase iron-sulfur subunit: sdhB (MFLOJ_22810), MFLOJ_30570; succinate dehydrogenase cytochrome b subunit: sdhC (MFLOJ_22780); succinate dehydrogenase membrane anchor subunit: sdhD (MFLOJ_22790).
(7) Succinate => Succinyl-CoA. ATP + Succinate + CoA <=> ADP + Orthophosphate + Succinyl-CoA (R00405, EC 6.2.1.5). Catalysed by succinyl-CoA synthetase alpha subunit: sucD (MFLOJ_45690); succinyl-CoA synthetase beta subunit: sucC (MFLOJ_45680).
(8) Succinyl-CoA => 2-Oxoglutarate. 2 Reduced ferredoxin + Succinyl-CoA + CO2 + 2 H+ <=> 2 Oxidized ferredoxin + 2-Oxoglutarate + CoA (R01197, EC 1.2.7.11, 1.2.7.3). Catalysed by 2-oxoglutarate/2-oxoacid ferredoxin oxidoreductase subunit alpha: MFLOJ_52250; 2-oxoglutarate/2-oxoacid ferredoxin oxidoreductase subunit beta: korB.
(9) 2-Oxoglutarate => Isocitrate. Isocitrate + NADP+ <=> 2-Oxoglutarate + CO2 + NADPH + H+ (R00267, EC 1.1.1.42). Catalysed by isocitrate dehydrogenase: icd (MFLOJ_23000), icd2 (MFLOJ_23010).
(10) Isocitrate => cis-Aconitate. Isocitrate <=> cis-Aconitate + H2O (R01900, EC 4.2.1.3). Catalysed by aconitate hydratase: acn (MFLOJ_11140).
(11) cis-Aconitate => Citrate. Citrate <=> cis-Aconitate + H2O (R01325, EC 4.2.1.3). Catalysed by aconitate hydratase: acn.
(12) Citrate => (3S)-Citryl-CoA. Reaction R01322. No gene is listed for this step.
(13) (3S)-Citryl-CoA => Oxaloacetate + Acetyl-CoA. Reaction R00354. No gene is listed for this step.

Further reactions:
  (S)-Methylmalonyl-CoA => (R)-Methylmalonyl-CoA. (R)-Methylmalonyl-CoA <=> (S)-Methylmalonyl-CoA (R02765, EC 5.1.99.1). Catalysed by methylmalonyl-CoA/ethylmalonyl-CoA epimerase: MFLOJ_50200.
  (R)-Methylmalonyl-CoA <=> Succinyl-CoA (R00833, EC 5.4.99.2). Catalysed by methylmalonyl-CoA mutase: mutB (MFLOJ_10950), mutA (MFLOJ_10960); methylmalonyl-CoA mutase, N-terminal domain: MFLOJ_42800; methylmalonyl-CoA mutase, C-terminal domain: MFLOJ_42810.
  2-Methylfumaryl-CoA <=> 3-Methylfumaryl-CoA (R09283, EC 5.4.1.3). Catalysed by 2-methylfumaryl-CoA isomerase: MFLOJ_50560.
  Acetoacetyl-CoA => Acetyl-CoA. 2 Acetyl-CoA <=> CoA + Acetoacetyl-CoA (R00238, EC 2.3.1.16, 2.3.1.9). Catalysed by acetyl-CoA C-acetyltransferase: MFLOJ_05940, MFLOJ_07740, MFLOJ_18480, fadA2 (MFLOJ_30610), fadA6 (MFLOJ_40820), MFLOJ_40910, ltp3 (MFLOJ_41140), fadA (MFLOJ_44170), MFLOJ_44830, atoB_1 (MFLOJ_45350), MFLOJ_45700, fadA3 (MFLOJ_47160), fadA4 (MFLOJ_50210), MFLOJ_50550, MFLOJ_50840, MFLOJ_55140, MFLOJ_55160, atoB_2 (MFLOJ_57820), MFLOJ_58310.
  10-Formyltetrahydrofolate => 5,10-Methenyltetrahydrofolate. 5,10-Methenyltetrahydrofolate + H2O <=> 10-Formyltetrahydrofolate + H+ (R01655, EC 3.5.4.9). Catalysed by methylenetetrahydrofolate dehydrogenase (NADP+) / methenyltetrahydrofolate cyclohydrolase: folD (MFLOJ_23100).
  5,10-Methenyltetrahydrofolate => 5,10-Methylenetetrahydrofolate. 5,10-Methylenetetrahydrofolate + NADP+ <=> 5,10-Methenyltetrahydrofolate + NADPH (R01220, EC 1.5.1.5). Catalysed by methylenetetrahydrofolate dehydrogenase (NADP+) / methenyltetrahydrofolate cyclohydrolase: folD.
  Acetate => Acetyl-CoA. ATP + Acetate + CoA <=> AMP + Diphosphate + Acetyl-CoA (R00235, EC 6.2.1.1). Catalysed by acetyl-CoA synthetase: acsA (MFLOJ_39650).

Modules complete in this genome:
  Phosphate acetyltransferase-acetate kinase pathway, acetyl-CoA => acetate (M00579)
